A KEGG organism pathway
Organism: Calliphora vicina (urban bluebottle blowfly) (Eukaryotes > Animals > Insects > Diptera)
The steps and any description are KEGG's general ones. This genome's genes are matched to them by orthology.
Only part of this genome's gene assignments is listed here.

[Reaction sequence 1 (genes listed for only part of it)]
(1) Ammonia => L-Glutamine. ATP + L-Glutamate + Ammonia <=> ADP + Orthophosphate + L-Glutamine (R00253, EC 6.3.1.2). Catalysed by glutamine synthetase: Gs1 (135952670), Gs2 (135958881).
(2) L-Glutamine => Carbamoyl phosphate. 2 ATP + L-Glutamine + HCO3- + H2O <=> 2 ADP + Orthophosphate + L-Glutamate + Carbamoyl phosphate (R00575, EC 6.3.5.5). Catalysed by carbamoyl-phosphate synthase / aspartate carbamoyltransferase / dihydroorotase: rudimentary (135956494).
(3) Carbamoyl phosphate => L-Citrulline. Reaction R01398.
(4) L-Citrulline => N-(L-Arginino)succinate. ATP + L-Citrulline + L-Aspartate <=> AMP + Diphosphate + N-(L-Arginino)succinate (R01954, EC 6.3.4.5). Catalysed by argininosuccinate synthase: Ass (135960064).
(5) N-(L-Arginino)succinate => L-Arginine. N-(L-Arginino)succinate <=> Fumarate + L-Arginine (R01086, EC 4.3.2.1). Catalysed by argininosuccinate lyase: Argl (135951152).
(6) L-Arginine => CO2 + Ammonia. Reaction R13308.

[Further reactions]
- N-Acetylornithine => L-Ornithine. N-Acetylornithine + H2O <=> Acetate + L-Ornithine (R00669, EC 3.5.1.14). Catalysed by aminoacylase: 135956778, 135958183.
- L-Arginine => L-Ornithine + Urea. L-Arginine + H2O <=> L-Ornithine + Urea (R00551, EC 3.5.3.1). Catalysed by arginase: arg (135957274).
- L-Glutamate <=> Ammonia. L-Glutamate + NAD+ + H2O <=> 2-Oxoglutarate + Ammonia + NADH + H+ (R00243, EC 1.4.1.3). Catalysed by glutamate dehydrogenase (NAD(P)+): bb8 (135958564), Gdh (135963326).
- L-Glutamate <=> Ammonia. L-Glutamate + NADP+ + H2O <=> 2-Oxoglutarate + Ammonia + NADPH + H+ (R00248, EC 1.4.1.3). Catalysed by glutamate dehydrogenase (NAD(P)+): bb8, Gdh.
- L-Arginine <=> L-Citrulline. 2 L-Arginine + 4 Oxygen + 3 NADPH + 3 H+ <=> 2 Nitric oxide + 2 L-Citrulline + 3 NADP+ + 4 H2O (R00557, EC 1.14.13.39). Catalysed by nitric-oxide synthase, brain: Nos (135951920).
- L-Glutamine => Ammonia. L-Glutamine + H2O <=> L-Glutamate + Ammonia (R00256, EC 3.5.1.2, 6.3.5.5). Catalysed by glutaminase: GLS (135959966); carbamoyl-phosphate synthase / aspartate carbamoyltransferase / dihydroorotase: rudimentary.
- 2-Oxoglutarate => L-Glutamate. L-Alanine + 2-Oxoglutarate <=> Pyruvate + L-Glutamate (R00258, EC 2.6.1.2). Catalysed by alanine transaminase: 135956410.
- 2-Oxoglutarate => L-Glutamate. L-Aspartate + 2-Oxoglutarate <=> Oxaloacetate + L-Glutamate (R00355, EC 2.6.1.1). Catalysed by aspartate aminotransferase, cytoplasmic: Got1 (135953979); aspartate aminotransferase, mitochondrial: Got2 (135951793).

The pathway described above: Arginine biosynthesis - Calliphora vicina (urban bluebottle blowfly)
KEGG pathway cvj00220
Class: Metabolism > Amino acid metabolism
